Thyroid hormone signaling pathway - Ochotona curzoniae (black-lipped pika)
KEGG pathway ocz04919
Organism: Ochotona curzoniae (black-lipped pika) (Eukaryotes > Animals > Mammals > Lagomorpha)
The steps and any description are KEGG's general ones. This genome's genes are matched to them by orthology.
Class: Organismal Systems > Endocrine system

Interactions and regulation (reference wiring, genes placed by orthology)
* Triiodothyronine activates the complex of ITGB3 + ITGAV.
* The complex of ITGB3 + ITGAV indirectly activates PLCB2 group (PLCB2, PLCB3, PLCB1, PLCB4, PLCD1, PLCD4, PLCD3, PLCE1, PLCG1, PLCG2, PLCZ1) and HRAS/KRAS/NRAS.
* HRAS/KRAS/NRAS activates RAF1.
* RAF1 activates MAP2K1/MAP2K2 by phosphorylation.
* MAP2K1/MAP2K2 activates MAPK3/MAPK1 by phosphorylation.
* MAPK3/MAPK1 activates STAT1, TP53, ESR1 and THRB by phosphorylation.
* MAPK3/MAPK1 activates ATP1A3 group (ATP1A3, ATP1A1, ATP1B3, ATP1B1, ATP1B4, ATP1B2, 121171462 [ATP1A], 121171480 [ATP1A]).
* PLCB2 group activates D-myo-Inositol 1,4,5-trisphosphate and Diacylglycerol.
* Diacylglycerol activates PRKCA/PRKCB/PRKCG.
* PRKCA/PRKCB/PRKCG indirectly activates MAPK3/MAPK1.
* PRKCA/PRKCB/PRKCG activates SLC9A1 by phosphorylation.
* 3',5'-Cyclic AMP activates PRKACB/PRKACA/121169193 [PKA].
* PRKACB/PRKACA/121169193 [PKA] activates MAP2K1/MAP2K2.
* The complex of NCOR1/121167555 [NCOR1] + SIN3A + HDAC1/HDAC2/HDAC3 binds the complex of THRB + RXRA/RXRB/RXRG.
* Triiodothyronine binds THRB.
* Thyroxine activates the complex of ITGB3 + ITGAV.
* Calcium cation activates PRKCA/PRKCB/PRKCG.
* The complex of KAT2B/KAT2A/121166568 [PCAF] + NCOA1/NCOA2/NCOA3 + CREBBP/EP300/121167857 [EP300] binds the complex of THRB + RXRA/RXRB/RXRG.
* The complex of MED12L group (MED12L, MED12, MED13L, MED13, MED14, MED16, MED17, MED24, MED27, MED30) + MED1 + MED12L group binds the complex of THRB + RXRA/RXRB/RXRG.
* Triiodothyronine activates the complex of ITGB3 + ITGAV.
* The complex of ITGB3 + ITGAV activates SRC.
* SRC activates PIK3CD group (PIK3CD, PIK3CA, PIK3CB, PIK3R1, PIK3R2, 121154758 [PIK3R1_2_3]) by phosphorylation.
* PIK3CD group indirectly activates ATP1A3 group.
* PIK3CD group activates Phosphatidylinositol-3,4,5-trisphosphate.
* PIK3CD group indirectly induces expression of RCAN2 and HIF1A.
* Phosphatidylinositol-3,4,5-trisphosphate activates AKT3/AKT1/AKT2.
* AKT3/AKT1/AKT2 activates MDM2, TBC1D4 and PFKFB2 by phosphorylation.
* AKT3/AKT1/AKT2 inhibits GSK3B, BAD, FOXO1/121168039 [FOXO1] and CASP9 by phosphorylation.
* GSK3B inhibits CTNNB1 by phosphorylation.
* MDM2 inhibits TP53.
* HIF1A induces expression of SLC2A1 and PFKP/PFKM/PFKL.
* RHEB activates MTOR.
* THRB induces expression of CCND1, GATA4, RCAN1, HIF1A, MYC, ATP2A1/ATP2A2/ATP2A3, PLN, WNT4 and CTNNB1.
* THRB activates PIK3CD group.
* 121151750 [PDPK1]/121167932 [PDPK1] activates AKT3/AKT1/AKT2.

Genes
* WNT4 (121156013): wingless-type MMTV integration site family, member 4 [K00408]
* PFKP (121147959): ATP-dependent 6-phosphofructokinase, platelet type isoform X1 [K00850; EC 2.7.1.11]
* PFKM (121155526): (RefSeq) ATP-dependent 6-phosphofructokinase, muscle type isoform X1 [K00850; EC 2.7.1.11]
* PFKL (121160694): (RefSeq) ATP-dependent 6-phosphofructokinase, liver type isoform X1 [K00850; EC 2.7.1.11]
* PIK3CD (121161475): phosphatidylinositol 4,5-bisphosphate 3-kinase catalytic subunit delta isoform isoform X1 [K00922; EC 2.7.1.153]
* PIK3CA (121171187): phosphatidylinositol 4,5-bisphosphate 3-kinase catalytic subunit alpha isoform isoform X1 [K00922; EC 2.7.1.153]
* PIK3CB (121172364): phosphatidylinositol 4,5-bisphosphate 3-kinase catalytic subunit beta isoform [K00922; EC 2.7.1.153]
* PLCG1 (121157332): (RefSeq) 1-phosphatidylinositol 4,5-bisphosphate phosphodiesterase gamma-1 isoform X1 [K01116; EC 3.1.4.11]
* ATP1A3 (121153569): (RefSeq) sodium/potassium-transporting ATPase subunit alpha-3 isoform X1 [K01539; EC 7.2.2.13]
* ATP1A1 (121168838): (RefSeq) sodium/potassium-transporting ATPase subunit alpha-1 isoform X1 [K01539; EC 7.2.2.13]
* 121171462: sodium/potassium-transporting ATPase subunit alpha-2 isoform X1 [K01539; EC 7.2.2.13]
* 121171480: sodium/potassium-transporting ATPase subunit alpha-4 [K01539; EC 7.2.2.13]
* ATP1B3 (121152610): (RefSeq) sodium/potassium-transporting ATPase subunit beta-3 isoform X1 [K01540]
* ATP1B1 (121161244): (RefSeq) sodium/potassium-transporting ATPase subunit beta-1 [K01540]
* ATP1B4 (121169198): (RefSeq) protein ATP1B4 isoform X1 [K01540]
* ATP1B2 (121169837): (RefSeq) sodium/potassium-transporting ATPase subunit beta-2 [K01540]
* DIO1 (121155360): type I thyroxine 5'-deiodinase [K01562; EC 1.21.99.4]
* 121167669: type I thyroxine 5'-deiodinase [K01562; EC 1.21.99.4]
* CTNNB1 (121165615): catenin beta 1 [K02105]
* BAD (121150199): Bcl-2-antagonist of cell death [K02158]
* NOTCH1 (121172421): Notch 1 [K02599]
* 121154758: phosphatidylinositol 3-kinase regulatory subunit gamma isoform X1 [K02649]
* PIK3R1 (121155633): phosphatidylinositol 3-kinase regulatory subunit alpha isoform X1 [K02649]
* PIK3R2 (121163290): phosphatidylinositol 3-kinase regulatory subunit beta [K02649]
* PRKCA (121162506): (RefSeq) protein kinase C alpha type isoform X1 [K02677; EC 2.7.11.13]
* HRAS (121150013): GTPase HRas isoform X1 [K02833]
* GSK3B (121171149): glycogen synthase kinase 3 beta [K03083; EC 2.7.11.26]
* PRKACB (121161067): (RefSeq) cAMP-dependent protein kinase catalytic subunit beta isoform X1 [K04345; EC 2.7.11.11]
* PRKACA (121163359): (RefSeq) cAMP-dependent protein kinase catalytic subunit alpha isoform X1 [K04345; EC 2.7.11.11]
* 121169193: cAMP-dependent protein kinase catalytic subunit alpha-like [K04345; EC 2.7.11.11]
* RAF1 (121166118): RAF proto-oncogene serine/threonine-protein kinase isoform X1 [K04366; EC 2.7.11.1]
* MAP2K1 (121149359): mitogen-activated protein kinase kinase 1 [K04368; EC 2.7.12.2]
* MAP2K2 (121163235): mitogen-activated protein kinase kinase 2 [K04369; EC 2.7.12.2]
* MAPK3 (121151568): (RefSeq) mitogen-activated protein kinase 3 [K04371; EC 2.7.11.24]
* MAPK1 (121171962): (RefSeq) mitogen-activated protein kinase 1 isoform X1 [K04371; EC 2.7.11.24]
* MYC (121155864): myc proto-oncogene protein isoform X1 [K04377]
* CASP9 (121161516): caspase 9 [K04399; EC 3.4.22.62]
* TP53 (121169772): tumor protein p53 [K04451]
* AKT3 (121148020): RAC-gamma serine/threonine-protein kinase [K04456; EC 2.7.11.1]
* AKT1 (121152823): RAC-alpha serine/threonine-protein kinase isoform X1 [K04456; EC 2.7.11.1]
* AKT2 (121153647): RAC-beta serine/threonine-protein kinase isoform X1 [K04456; EC 2.7.11.1]
* CREBBP (121151715): E1A/CREB-binding protein [K04498; EC 2.3.1.48]
* EP300 (121160642): histone acetyltransferase p300 isoform X1 [K04498; EC 2.3.1.48]
* 121167857: E1A/CREB-binding protein [K04498; EC 2.3.1.48]
* CCND1 (121150074): G1/S-specific cyclin-D1 isoform X1 [K04503]
* 121167555: nuclear receptor co-repressor 1 [K04650]
* NCOR1 (121170420): nuclear receptor co-repressor 1 [K04650]
* BMP4 (121148840): bone morphogenetic protein 4 [K04662]
* ACTG1 (121162629): (RefSeq) actin, cytoplasmic 2 [K05692]
* ACTB (121162794): (RefSeq) actin, cytoplasmic 1 isoform X1 [K05692]
* SRC (121157350): (RefSeq) proto-oncogene tyrosine-protein kinase Src isoform X1 [K05704; EC 2.7.10.2]
* SLC9A1 (121156075): solute carrier family 9 (sodium/hydrogen exchanger), member 1 [K05742]
* PLN (121146198): phospholamban [K05852]
* ATP2A1 (121151581): P-type Ca2+ transporter type 2A [K05853; EC 7.2.2.10]
* ATP2A2 (121160885): P-type Ca2+ transporter type 2A [K05853; EC 7.2.2.10]
* ATP2A3 (121170483): P-type Ca2+ transporter type 2A [K05853; EC 7.2.2.10]
* PLCD1 (121145699): (RefSeq) 1-phosphatidylinositol 4,5-bisphosphate phosphodiesterase delta-1 isoform X1 [K05857; EC 3.1.4.11]
* PLCD4 (121160535): (RefSeq) 1-phosphatidylinositol 4,5-bisphosphate phosphodiesterase delta-4 isoform X1 [K05857; EC 3.1.4.11]
* PLCD3 (121162275): (RefSeq) 1-phosphatidylinositol 4,5-bisphosphate phosphodiesterase delta-3 [K05857; EC 3.1.4.11]
* PLCB2 (121148559): (RefSeq) 1-phosphatidylinositol 4,5-bisphosphate phosphodiesterase beta-2 isoform X1 [K05858; EC 3.1.4.11]
* PLCB3 (121150217): (RefSeq) 1-phosphatidylinositol 4,5-bisphosphate phosphodiesterase beta-3 isoform X1 [K05858; EC 3.1.4.11]
* PLCB1 (121157016): (RefSeq) 1-phosphatidylinositol 4,5-bisphosphate phosphodiesterase beta-1 isoform X1 [K05858; EC 3.1.4.11]
* PLCB4 (121157174): (RefSeq) 1-phosphatidylinositol 4,5-bisphosphate phosphodiesterase beta-4 isoform X1 [K05858; EC 3.1.4.11]
* PLCG2 (121157882): (RefSeq) 1-phosphatidylinositol 4,5-bisphosphate phosphodiesterase gamma-2 isoform X1 [K05859; EC 3.1.4.11]
* PLCE1 (121164312): (RefSeq) 1-phosphatidylinositol 4,5-bisphosphate phosphodiesterase epsilon-1 isoform X1 [K05860; EC 3.1.4.11]
* PLCZ1 (121148226): (RefSeq) 1-phosphatidylinositol 4,5-bisphosphate phosphodiesterase zeta-1 isoform X1 [K05861; EC 3.1.4.11]
* KAT2B (121144892): histone acetyltransferase [K06062; EC 2.3.1.48]
* 121166568: histone acetyltransferase [K06062; EC 2.3.1.48]
* KAT2A (121170197): histone acetyltransferase [K06062; EC 2.3.1.48]
* HDAC1 (121152200): histone deacetylase 1/2 [K06067; EC 3.5.1.98]
* HDAC2 (121156347): histone deacetylase 1/2 [K06067; EC 3.5.1.98]
* 121151750: 3-phosphoinositide-dependent protein kinase 1 [K06276; EC 2.7.11.1]
* 121167932: 3-phosphoinositide-dependent protein kinase 1 isoform X1 [K06276; EC 2.7.11.1]
* ITGAV (121150713): (RefSeq) integrin alpha-V isoform X1 [K06487]
* ITGB3 (121162353): (RefSeq) integrin beta-3 isoform X1 [K06493]
* MDM2 (121157644): (RefSeq) E3 ubiquitin-protein ligase Mdm2 isoform X1 [K06643; EC 2.3.2.27]
* FOXO1 (121163732): forkhead box protein O1 [K07201]
* 121168039: forkhead box protein O1 [K07201]
* MTOR (121161492): serine/threonine-protein kinase mTOR [K07203; EC 2.7.11.1]
* RHEB (121170729): Ras homolog enriched in brain [K07208]
* SLC2A1 (121152306): MFS transporter, SP family, solute carrier family 2 (facilitated glucose transporter), member 1 [K07299]
* DIO3 (121153201): thyroxine 5-deiodinase [K07754; EC 1.21.99.3]
* KRAS (121161136): (RefSeq) GTPase KRas isoform X1 [K07827]
* NRAS (121168598): (RefSeq) GTPase NRas [K07828]
* SLC16A10 (121158818): MFS transporter, MCT family, solute carrier family 16 (monocarboxylic acid transporters), member 10 [K08187]
* HIF1A (121153055): hypoxia-inducible factor 1 alpha [K08268]
* THRB (121146047): thyroid hormone receptor beta [K08362]
* RXRA (121144820): retinoid X receptor alpha [K08524]
* RXRB (121158474): retinoid X receptor beta [K08525]
* RXRG (121171499): retinoid X receptor gamma [K08526]
* ESR1 (121146118): estrogen receptor alpha [K08550]
* SLCO1C1 (121148256): solute carrier organic anion transporter family, member 1C [K08747]
* NCOA1 (121164721): nuclear receptor coactivator 1 [K09101; EC 2.3.1.48]
* GATA4 (121146536): GATA-binding protein 4 [K09183]
* STAT1 (121150735): signal transducer and activator of transcription 1-alpha/beta isoform X1 [K11220]
* NCOA2 (121165714): nuclear receptor coactivator 2 [K11255]
* NCOA3 (121157279): nuclear receptor coactivator 3 [K11256; EC 2.3.1.48]
* HDAC3 (121165386): histone deacetylase 3 [K11404; EC 3.5.1.98]
* SIN3A (121149495): paired amphipathic helix protein Sin3a [K11644]
* MED17 (121154198): mediator of RNA polymerase II transcription subunit 17 [K15133]
* MED30 (121155904): mediator of RNA polymerase II transcription subunit 30 [K15143]
* MED1 (121170453): mediator of RNA polymerase II transcription subunit 1 [K15144]
* MED14 (121169313): mediator of RNA polymerase II transcription subunit 14 [K15156]
* MED16 (121163231): mediator of RNA polymerase II transcription subunit 16 [K15159]
* MED12L (121152651): mediator of RNA polymerase II transcription subunit 12 [K15162]
* MED12 (121169823): mediator of RNA polymerase II transcription subunit 12 [K15162]
* MED13L (121160845): mediator of RNA polymerase II transcription subunit 13 [K15164]
* MED13 (121169962): mediator of RNA polymerase II transcription subunit 13 [K15164]
* MED24 (121169999): mediator of RNA polymerase II transcription subunit 24 [K15167]
* MED27 (121145065): mediator of RNA polymerase II transcription subunit 27 [K15170]
* RCAN1 (121156814): (RefSeq) calcipressin-1 isoform X1 [K17901]
* TBC1D4 (121163643): (RefSeq) TBC1 domain family member 4 isoform X1 [K17902]
* RCAN2 (121158634): calcipressin-2 [K17903]
* DIO2 (121153122): type II thyroxine 5'-deiodinase [K17904; EC 1.21.99.4]
* PFKFB2 (121160000): 6-phosphofructo-2-kinase / fructose-2,6-biphosphatase 2 [K19029; EC 2.7.1.105, 3.1.3.46]
* PRKCB (121151603): classical protein kinase C beta type [K19662; EC 2.7.11.13]
* PRKCG (121154931): classical protein kinase C gamma type [K19663; EC 2.7.11.13]
* NOTCH2 (121168660): Notch 2 [K20994]
* NOTCH3 (121163140): Notch 3 [K20995]
* NOTCH4 (121161801): Notch 4 [K20996]
